Alpha-ribazole biosynthesis in Paraburkholderia diazotrophica

Class: Nucleoside biosynthesis. Proteins placed by automatic annotation (unreviewed entries).

Sub-pathway: alpha-ribazole from 5,6-dimethylbenzimidazole
Step 1 of 2: nicotinate-nucleotide--dimethylbenzimidazole phosphoribosyltransferase (EC 2.4.2.21). Genes: cobT (SAMN05192539_1004275, A0A1H6U3X9)
  5,6-dimethylbenzimidazole + nicotinate beta-D-ribonucleotide = alpha-ribazole 5'-phosphate + nicotinate + H(+) [RHEA:11196]
